Target: Sh3yl1
Organism: Rattus norvegicus (translated from human by orthology)
Evidence: text mining, prediction, high-throughput screens or automatic expansion of pathway diagrams; not curated as such by hand
Identifier: A0A8I6B697

Text-mined or predicted regulation:
Transcription factors without a cited paper, each regulates transcription of Sh3yl1: A0A8I5ZMQ8, Esr1, Ets1, Fos, Gata3, Hnf4a, Mitf, Tfap2c [PAZAR, DoRothEA confidence D]; A6K7B1, Ep300, Zeb1 [ENCODE-proximal]; A6KIC0, Arid2, Hhex, Mbd1, Tgif2, Zfx, Zhx2 [ReMap, DoRothEA confidence D]; Foxa1 [ENCODE-proximal, PAZAR, DoRothEA confidence D]